Organism: Mus musculus (translated from human by orthology)

Regulation collected from pathway and interaction resources:
1. Ar (Androgen receptor) regulates transcription of [this gene product] [HTRIdb; PMID 20610535]
2. Hif1a (Hypoxia-inducible factor 1-alpha) regulates transcription of [this gene product] [HTRIdb; PMID 19828020]
3. Binding partners, no direction known: Canx [HINT, IntAct; PMID 26496610, 33961781, 28514442]; Hck [HPRD, NetPath, SPIKE; PMID 10749872]

Target: Chst15
Identifier: Q91XQ5
Protein name: Carbohydrate sulfotransferase 15